Pathway: RNA polymerase - Pedobacter ginsengisoli
KEGG pathway pgs03020
Organism: Pedobacter ginsengisoli (Prokaryotes > Bacteria > Bacteroidota > Pedobacter)
Derived from the reference map by orthology, which does not show that the pathway is active here.
Only part of this genome's gene assignments is listed here.
Class: Genetic Information Processing > Transcription

[Genes]
  CPT03_21375: DNA-directed RNA polymerase subunit alpha [K03040; EC 2.7.7.6]
  rpoB (CPT03_22205): DNA-directed RNA polymerase subunit beta [K03043; EC 2.7.7.6]
  rpoC (CPT03_22210): DNA-directed RNA polymerase subunit beta' [K03046; EC 2.7.7.6]
